# Aminoacyl-tRNA biosynthesis - Sagittula stellata
KEGG pathway sstl00970
Organism: Sagittula stellata (Prokaryotes > Bacteria > Alphaproteobacteria > Sagittula)
Projected from a reference pathway through KEGG orthologs, so not all of it need apply to this organism.
Only part of this genome's gene assignments is listed here.
Class: Genetic Information Processing > Translation

## Reactions
* L-Tyrosine => L-Tyrosyl-tRNA(Tyr). ATP + L-Tyrosine + tRNA(Tyr) <=> AMP + Diphosphate + L-Tyrosyl-tRNA(Tyr) (R02918, EC 6.1.1.1). Catalysed by tyrosyl-tRNA synthetase: tyrS (ABFK29_14000).
* L-Alanine => L-Alanyl-tRNA. ATP + L-Alanine + tRNA(Ala) <=> AMP + Diphosphate + L-Alanyl-tRNA (R03038, EC 6.1.1.7). Catalysed by alanyl-tRNA synthetase: alaS (ABFK29_11125).
* L-Arginine => L-Arginyl-tRNA(Arg). ATP + L-Arginine + tRNA(Arg) <=> AMP + Diphosphate + L-Arginyl-tRNA(Arg) (R03646, EC 6.1.1.19). Catalysed by arginyl-tRNA synthetase: argS (ABFK29_10770).
* L-Asparaginyl-tRNA(Asn) => L-Aspartyl-tRNA(Asn). L-Asparaginyl-tRNA(Asn) + L-Glutamate + Orthophosphate + ADP <=> L-Aspartyl-tRNA(Asn) + L-Glutamine + ATP + H2O (R04212, EC 6.3.5.6). Catalysed by aspartyl-tRNA(Asn)/glutamyl-tRNA(Gln) amidotransferase subunit B: gatB (ABFK29_09380); aspartyl-tRNA(Asn)/glutamyl-tRNA(Gln) amidotransferase subunit C: gatC (ABFK29_14985).
* L-Cysteine => L-Cysteinyl-tRNA(Cys). ATP + L-Cysteine + tRNA(Cys) <=> AMP + Diphosphate + L-Cysteinyl-tRNA(Cys) (R03650, EC 6.1.1.16). Catalysed by cysteinyl-tRNA synthetase: cysS (ABFK29_13360).
* Glutaminyl-tRNA => L-Glutamyl-tRNA(Gln). Glutaminyl-tRNA + L-Glutamate + Orthophosphate + ADP <=> L-Glutamyl-tRNA(Gln) + L-Glutamine + ATP + H2O (R03905, EC 6.3.5.7). Catalysed by aspartyl-tRNA(Asn)/glutamyl-tRNA(Gln) amidotransferase subunit B: gatB; aspartyl-tRNA(Asn)/glutamyl-tRNA(Gln) amidotransferase subunit C: gatC.
* Glycine => Glycyl-tRNA(Gly). ATP + Glycine + tRNA(Gly) <=> AMP + Diphosphate + Glycyl-tRNA(Gly) (R03654, EC 6.1.1.14). Catalysed by glycyl-tRNA synthetase beta chain: glyS (ABFK29_14785).
* L-Histidine => L-Histidyl-tRNA(His). ATP + L-Histidine + tRNA(His) <=> AMP + Diphosphate + L-Histidyl-tRNA(His) (R03655, EC 6.1.1.21). Catalysed by histidyl-tRNA synthetase: hisS (ABFK29_05095).
* L-Isoleucine => L-Isoleucyl-tRNA(Ile). ATP + L-Isoleucine + tRNA(Ile) <=> AMP + Diphosphate + L-Isoleucyl-tRNA(Ile) (R03656, EC 6.1.1.5). Catalysed by isoleucyl-tRNA synthetase: ileS (ABFK29_19110).
* L-Leucine => L-Leucyl-tRNA. ATP + L-Leucine + tRNA(Leu) <=> AMP + Diphosphate + L-Leucyl-tRNA (R03657, EC 6.1.1.4). Catalysed by leucyl-tRNA synthetase: leuS (ABFK29_04605).
* L-Methionine => L-Methionyl-tRNA. ATP + L-Methionine + tRNA(Met) <=> AMP + Diphosphate + L-Methionyl-tRNA (R03659, EC 6.1.1.10). Catalysed by methionyl-tRNA synthetase: metG (ABFK29_05975).
* L-Methionyl-tRNA + 10-Formyltetrahydrofolate <=> Tetrahydrofolate + N-Formylmethionyl-tRNA (R03940, EC 2.1.2.9). Catalysed by methionyl-tRNA formyltransferase: fmt (ABFK29_05575).
* L-Phenylalanine => L-Phenylalanyl-tRNA(Phe). ATP + L-Phenylalanine + tRNA(Phe) <=> AMP + Diphosphate + L-Phenylalanyl-tRNA(Phe) (R03660, EC 6.1.1.20). Catalysed by phenylalanyl-tRNA synthetase alpha chain: pheS (ABFK29_04660); phenylalanyl-tRNA synthetase beta chain: pheT (ABFK29_04665).
* L-Proline => L-Prolyl-tRNA(Pro). ATP + L-Proline + tRNA(Pro) <=> AMP + Diphosphate + L-Prolyl-tRNA(Pro) (R03661, EC 6.1.1.15). Catalysed by prolyl-tRNA synthetase: proS (ABFK29_14820).
* L-Serine => L-Seryl-tRNA(Ser). ATP + L-Serine + tRNA(Ser) <=> AMP + Diphosphate + L-Seryl-tRNA(Ser) (R03662, EC 6.1.1.11). Catalysed by seryl-tRNA synthetase: serS (ABFK29_09455).
* L-Threonine => L-Threonyl-tRNA(Thr). ATP + L-Threonine + tRNA(Thr) <=> AMP + Diphosphate + L-Threonyl-tRNA(Thr) (R03663, EC 6.1.1.3). Catalysed by threonyl-tRNA synthetase: thrS (ABFK29_15335).
* L-Tryptophan => L-Tryptophanyl-tRNA(Trp). ATP + L-Tryptophan + tRNA(Trp) <=> AMP + Diphosphate + L-Tryptophanyl-tRNA(Trp) (R03664, EC 6.1.1.2). Catalysed by tryptophanyl-tRNA synthetase: trpS (ABFK29_21340).
* L-Aspartate => L-Aspartyl-tRNA(Asp). tRNA(Asp) + L-Aspartate + ATP <=> L-Aspartyl-tRNA(Asp) + Diphosphate + AMP (R05577, EC 6.1.1.12). Catalysed by aspartyl-tRNA synthetase: aspS (ABFK29_00400).
* L-Glutamate => L-Glutamyl-tRNA(Glu). tRNA(Glu) + L-Glutamate + ATP <=> L-Glutamyl-tRNA(Glu) + Diphosphate + AMP (R05578, EC 6.1.1.17). Catalysed by glutamyl-tRNA synthetase: gltX (ABFK29_01265), gltX (ABFK29_12945).
* L-Serine => L-Seryl-tRNA(Sec). ATP + L-Serine + tRNA(Sec) <=> AMP + Diphosphate + L-Seryl-tRNA(Sec) (R08218, EC 6.1.1.11). Catalysed by seryl-tRNA synthetase: serS.

## Other genes on the map
* ABFK29_12085: tRNA-Asn [K14220]
* ABFK29_12425: tRNA-Pro [K14232]
* ABFK29_07660: tRNA-Tyr [K14236]
